One subsystem of EMBL GEMs Aliifodinibius roseus DSM 21986, a genome-scale metabolic model of Aliifodinibius roseus DSM 21986: 15 reactions and 9 genes.
The model file names no subsystems; reactions are grouped by the subsystem or pathway that their identifiers have in BiGG, VMH, KEGG or MetaCyc, so a group may be only a fragment of its pathway.

1. Tetrahydrodipicolinate acetyltransferase, EC 2.3.1.-, 2.3.1.89
   Acetyl-CoA + H2O + 2,3,4,5-Tetrahydrodipicolinate → CoA + N Acetyl L 2 amino 6 oxopimelate  (cytosol)
   Genes: WP_073067665.1

2. Acetyl L L diaminopimelate aminotransferase
   L-Glutamate + N Acetyl L 2 amino 6 oxopimelate → 2-Oxoglutarate + N6 Acetyl LL 2 6 diaminopimelate  (cytosol)

3. N6 acetyl LL 2 6 diaminoheptanedioate amidohydrolase
   H2O + N6 Acetyl LL 2 6 diaminopimelate ⇌ LL-2,6-Diaminoheptanedioate + Acetate  (cytosol)
   Genes: WP_084088063.1

4. Dihydroxy acid dehydratase  2 3 dihydroxy 3 methylpentanoate
   (R)-2,3-Dihydroxy-3-methylpentanoate → H2O + R 2 Oxo 3 methylpentanoate  (cytosol)
   Genes: WP_073065597.1

5. Isoleucine dehydrogenase, EC 1.4.1.20, 1.4.1.9
   H2O + L-Isoleucine + NAD+ ⇌ H+ + NADH + Ammonium + R 2 Oxo 3 methylpentanoate  (cytosol)

6. Gamma glutamyltransferase, EC 3.4.19, 3.4.19.13
   Reduced glutathione + H2O ⇌ Cys-Gly + L-Glutamate  (extracellular space)
   Genes: WP_073059315.1

7. Methylmalonate semialdehyde dehydrogenase  acylating
   CoA + NAD+ + S Methylmalonate semialdehyde → CO2 + NADH + Propanoyl-CoA  (cytosol)

8. Ornithine transacetylase, EC 2.3.1.35
   N2-Acetyl-L-ornithine + L-Glutamate ⇌ N-Acetyl-L-glutamate + L Ornithine  (cytosol)
   Genes: WP_073067235.1

9. Phosphoribosyl AMP cyclohydrolase, EC 3.5.4.19
   H+ + H2O + 1-(5-Phosphoribosyl)-AMP → 1-(5-Phosphoribosyl)-5-[(5-phosphoribosylamino)methylideneamino]imidazole-4-carboxamide  (cytosol)
   Genes: WP_073067299.1

10. Tryptophanase  L cysteine, EC 4.4.1.1, 4.4.1.28, 4.4.1.8
   L-Cysteine + H2O → H+ + Hydrogen sulfide + Ammonium + Pyruvate  (cytosol)
   Genes: WP_073063990.1

11. 2 keto 4 methylthiobutyrate transamination
   L-Aspartate + 2-keto-4-methylthiobutyrate → L-Methionine + Oxaloacetate  (cytosol)

12. L methionine R oxide  H2O2
   Hydrogen peroxide + L-Methionine → H2O + L methionine R oxide  (cytosol)
   Genes: WP_073059159.1

13. L methionine R oxide reductase  trdrd
   Reduced thioredoxin + L methionine R oxide → H2O + L-Methionine + Oxidized thioredoxin  (cytosol)
   Genes: WP_073059159.1

14. L methionine S oxide reductase  H2O2
   Hydrogen peroxide + L-Methionine → H2O + L Methionine S oxide  (cytosol)
   Genes: WP_073067205.1

15. L methionine S oxide reductase  trdrd, EC 1.8.4.13, 1.8.4.14
   Reduced thioredoxin + L Methionine S oxide → H2O + L-Methionine + Oxidized thioredoxin  (cytosol)
   Genes: WP_073067205.1

Subsystem: Amino acids and related molecules